Pathway: Biotin metabolism - Rickettsia asiatica
KEGG pathway ras00780
Organism: Rickettsia asiatica (Prokaryotes > Bacteria > Alphaproteobacteria > Rickettsia)
Projected from a reference pathway through KEGG orthologs, so not all of it need apply to this organism.
Class: Metabolism > Metabolism of cofactors and vitamins

## Pimeloyl-ACP biosynthesis, BioC-BioH pathway, malonyl-ACP => pimeloyl-ACP (module M00572, partly present)
1) Malonyl-[acyl-carrier protein] => Malonyl-[acp] methyl ester. Reaction R09543. No gene is listed for this step.
2) Malonyl-[acp] methyl ester => 3-Ketoglutaryl-[acp] methyl ester. Malonyl-[acp] methyl ester + Malonyl-[acyl-carrier protein] <=> 3-Ketoglutaryl-[acp] methyl ester + CO2 + Acyl-carrier protein (R10115, EC 2.3.1.179). Catalysed by 3-oxoacyl-[acyl-carrier-protein] synthase II: RAS_13230.
3) 3-Ketoglutaryl-[acp] methyl ester => 3-Hydroxyglutaryl-[acp] methyl ester. 3-Ketoglutaryl-[acp] methyl ester + NADPH + H+ <=> 3-Hydroxyglutaryl-[acp] methyl ester + NADP+ (R10116, EC 1.1.1.100). Catalysed by 3-oxoacyl-[acyl-carrier protein] reductase: fabG (RAS_13210).
4) 3-Hydroxyglutaryl-[acp] methyl ester => Enoylglutaryl-[acp] methyl ester. 3-Hydroxyglutaryl-[acp] methyl ester <=> Enoylglutaryl-[acp] methyl ester + H2O (R10117, EC 4.2.1.59). Catalysed by 3-hydroxyacyl-[acyl-carrier-protein] dehydratase: fabZ (RAS_00090).
5) Enoylglutaryl-[acp] methyl ester => Glutaryl-[acp] methyl ester. Enoylglutaryl-[acp] methyl ester + NADPH + H+ <=> Glutaryl-[acp] methyl ester + NADP+ (R10118, EC 1.3.1.10). Catalysed by enoyl-[acyl-carrier protein] reductase I: fabI (RAS_07730).
6) Glutaryl-[acp] methyl ester => 3-Ketopimeloyl-[acp] methyl ester. Glutaryl-[acp] methyl ester + Malonyl-[acyl-carrier protein] <=> 3-Ketopimeloyl-[acp] methyl ester + CO2 + Acyl-carrier protein (R10119, EC 2.3.1.179). Catalysed by 3-oxoacyl-[acyl-carrier-protein] synthase II: RAS_13230.
7) 3-Ketopimeloyl-[acp] methyl ester => 3-Hydroxypimeloyl-[acp] methyl ester. 3-Ketopimeloyl-[acp] methyl ester + NADPH + H+ <=> 3-Hydroxypimeloyl-[acp] methyl ester + NADP+ (R10120, EC 1.1.1.100). Catalysed by 3-oxoacyl-[acyl-carrier protein] reductase: fabG.
8) 3-Hydroxypimeloyl-[acp] methyl ester => Enoylpimeloyl-[acp] methyl ester. 3-Hydroxypimeloyl-[acp] methyl ester <=> Enoylpimeloyl-[acp] methyl ester + H2O (R10121, EC 4.2.1.59). Catalysed by 3-hydroxyacyl-[acyl-carrier-protein] dehydratase: fabZ.
9) Enoylpimeloyl-[acp] methyl ester => Pimeloyl-[acyl-carrier protein] methyl ester. Enoylpimeloyl-[acp] methyl ester + NADPH + H+ <=> Pimeloyl-[acyl-carrier protein] methyl ester + NADP+ (R10122, EC 1.3.1.10). Catalysed by enoyl-[acyl-carrier protein] reductase I: fabI.
10) Pimeloyl-[acyl-carrier protein] methyl ester => Pimeloyl-[acyl-carrier protein]. Reaction R09725. No gene is listed for this step.

## Further reactions
Dethiobiotin => Biotin. Dethiobiotin + Sulfur donor + 2 S-Adenosyl-L-methionine + 2 e- + 2 H+ <=> Biotin + 2 L-Methionine + 2 5'-Deoxyadenosine (R01078, EC 2.8.1.6). Catalysed by biotin synthase: RAS_08310.
Biotin => Biotinyl-5'-AMP. ATP + Biotin <=> Diphosphate + Biotinyl-5'-AMP (R01074, EC 6.3.4.15). Catalysed by BirA family transcriptional regulator, biotin operon repressor / biotin---[acetyl-CoA-carboxylase] ligase: RAS_05570.
Biotinyl-5'-AMP => Holo-[carboxylase]. Biotinyl-5'-AMP + Apo-[carboxylase] <=> AMP + Holo-[carboxylase] (R05145, EC 6.3.4.15). Catalysed by BirA family transcriptional regulator, biotin operon repressor / biotin---[acetyl-CoA-carboxylase] ligase: RAS_05570.
